A KEGG organism pathway
Organism: Pseudomonas allii To-1 (Prokaryotes > Bacteria > other Gammaproteobacteria > Pseudomonadales)
Derived from the reference map by orthology, which does not show that the pathway is active here.
Only part of this genome's gene assignments is listed here.

[Reactions]
- 4-Maleylacetoacetate <=> 4-Fumarylacetoacetate (R03181, EC 5.2.1.2). Catalysed by maleylacetoacetate isomerase: maiA (PALTO1_10210).
- Acrylonitrile => Acrylamide. Acrylamide <=> Acrylonitrile + H2O (R05379, EC 4.2.1.84). Catalysed by nitrile hydratase subunit alpha: nthA (PALTO1_27570).
- Phenylacetonitrile => 2-Phenylacetamide. Phenylacetonitrile + H2O <=> 2-Phenylacetamide (R07854, EC 4.2.1.84). Catalysed by nitrile hydratase subunit alpha: nthA.

This pathway is Styrene degradation - Pseudomonas allii To-1.
KEGG pathway pdal00643
Class: Metabolism > Xenobiotics biodegradation and metabolism
